Urea cycle in Methylobacterium terrae

Class: Nitrogen metabolism. Proteins placed by automatic annotation (unreviewed entries).

Sub-pathway: L-ornithine and urea from L-arginine
Step 1 of 1: arginase (EC 3.5.3.1). Genes: rocF (DK419_24155, A0A2U8WSM8)
  L-arginine + H2O = urea + L-ornithine [RHEA:20569]
